# Cell cycle organisation > DNA replication > maturation > auxiliary factor (JHS1/DNA2)

Organism: Oryza sativa ssp. indica
Source: MapMan bin assignment (PLAZA 5.0)

Genes assigned to this bin (1):
- OsR498G0409180500.01

Identifier: 13.2.4.4
Parent bin: Cell cycle organisation > DNA replication > maturation
